Cilium Assembly

Organism: Bos taurus
Source: Reactome R-BTA-5617833; GO: cilium assembly (GO:0060271)

Inferred computationally, by protein orthology, from the curated human pathway; names of forms and residue numbers follow that pathway's proteins.

Part of: Organelle biogenesis and maintenance
Child pathways:
- Assembly of the 9+0 primary cilium

PMID: 19575670, 25040720, 22389062, 23351793, 20395968, 22653444, 20145001, 21427764, 22118932, 20399632, 17955020, 24296415, 23945166

Members (sub-pathways included) (170): A0A3Q1LJH0, A0A3Q1LPA7, A0A3Q1LT15, A0A3Q1LTC8, A0A3Q1MNB2, A0A3Q1MRT2, A0A3Q1NLJ3, ACTR1A, AHI1, ALMS1, ARF4, ARL13B, ARL3, ARL6, B9D2, BBIP1, BBS12, BBS2, BBS4, BBS5, BBS7, BBS9, C2CD3, CC2D2A, CCP110, CCT2, CCT3, CCT4, CCT5, CCT8, CDK1, CDK5RAP2, CEP131, CEP135, CEP152, CEP162, CEP164, CEP250, CEP41, CEP43, CEP63, CEP70, CEP76, CEP78, CEP89, CEP97, CETN2, CKAP5, CLASP1, CNGA2, CNGA4, CPAP, CSNK1D, CSNK1E, DCTN1, DCTN2, DCTN3, DYNC1H1, DYNC2I1, DYNC2I2, DYNC2LI1, DYNLL1, DYNLL2, DYNLRB1, DYNLRB2, DYNLT2, DYNLT2B, DYNLT5, E1BG73, E1BIZ3, E1BKI6, E1BN34, EXOC1, EXOC2, EXOC3, EXOC4, EXOC5, EXOC6, EXOC7, EXOC8, F1MTS7, F1N0G0, F6RVK1, FBF1, G3MWT4, G3N3P2, GBF1, HAUS1, HAUS2, HAUS3, HAUS4, HAUS5, HAUS6, HAUS7, HSP90AA1, IFT122, IFT140, IFT20, IFT22, IFT25, IFT27, IFT38, IFT43, IFT46, IFT52, IFT54, IFT56, IFT57, IFT70A, IFT70B, IFT74, IFT81, IFT88, INPP5E, IQCB1, KIF24, LOC100141266, LOC100297905, LZTFL1, MAPRE1, MARK4, MCHR1, MKKS, NDE1, NEDD1, NEK2, NPHP1, NPHP3, NPHP4, ODF2, PAFAH1B1, PCM1, PCNT, PDE6D, PKD2, PLK1, PLK4, PPP2R1A, PRKACA, PRKAR2B, RAB11A, RAB11FIP3, RAB3IP, RAB8A, RHO, RP2, RPGRIP1L, SCLT1, SDCCAG8, SEPTIN2, SFI1, SMO, SSNA1, TCP1, TCTN1, TCTN3, TMEM216, TMEM67, TTBK2, TTC21B, TTC8, TUBA4A, TUBB, TUBB4A, TUBB4B, TUBG1, WDR19, WDR35, YWHAE, YWHAG